Lus10041719.g targets
Linum usitatissimum, PlantRegMap

Targets with a motif in a conserved element (52):
Lus10018766.g, Lus10024282.g, Lus10030202.g, Lus10029538.g, Lus10015950.g, Lus10010569.g, Lus10016387.g, Lus10016242.g, Lus10022640.g, Lus10025202.g, Lus10025959.g, Lus10003156.g, Lus10032555.g, Lus10035547.g, Lus10005870.g, Lus10010001.g, Lus10003663.g, Lus10023693.g, Lus10033112.g, Lus10039620.g, Lus10018485.g, Lus10022915.g, Lus10022030.g, Lus10020790.g, Lus10004073.g,
Lus10014439.g, Lus10037451.g, Lus10015334.g, Lus10033457.g, Lus10017626.g, Lus10012181.g, Lus10014983.g, Lus10015035.g, Lus10019572.g, Lus10007941.g, Lus10018189.g, Lus10039028.g, Lus10032827.g, Lus10019709.g, Lus10002684.g, Lus10004980.g, Lus10002792.g, Lus10032045.g, Lus10003107.g, Lus10042155.g, Lus10033315.g, Lus10011888.g, Lus10043451.g, Lus10024763.g, Lus10003562.g,
Lus10000796.g, Lus10004245.g
